Lipoprotein biosynthesis (diacylglyceryl transfer) in Candidatus Pseudothioglobus singularis PS1

Class: Protein modification. Proteins placed by automatic annotation (unreviewed entries).

Member: phosphatidylglycerol--prolipoprotein diacylglyceryl transferase (EC 2.5.1.145). Genes: lgt (W908_04430, A0A0M3T1Y6)
  L-cysteinyl-[prolipoprotein] + a 1,2-diacyl-sn-glycero-3-phospho-(1'-sn-glycerol) = an S-1,2-diacyl-sn-glyceryl-L-cysteinyl-[prolipoprotein] + sn-glycerol 1-phosphate + H(+) [RHEA:56712]
